Organism: Hyphococcus luteus. Proteins placed by automatic annotation (unreviewed entries).

Member: ribonucleoside-diphosphate reductase (EC 1.17.4.1). Genes: CW354_09780 (A0A2S7K7U4), CW354_01865 (A0A2S7KBA2)
  a 2'-deoxyribonucleoside 5'-diphosphate + [thioredoxin]-disulfide + H2O = a ribonucleoside 5'-diphosphate + [thioredoxin]-dithiol [RHEA:23252]

Pathway: DNA replication (genetic information processing) in Hyphococcus luteus.
